Glycosylphosphatidylinositol-anchor biosynthesis in Torulaspora globosa

Class: Glycolipid biosynthesis. Proteins placed by automatic annotation (unreviewed entries).

Member: phosphatidylinositol N-acetylglucosaminyltransferase (EC 2.4.1.198). Genes: HG536_0A05670 (A0A7G3ZB66), HG537_0A05630 (A0A7H9HLX9)
  a 1,2-diacyl-sn-glycero-3-phospho-(1D-myo-inositol) + UDP-N-acetyl-alpha-D-glucosamine = a 6-(N-acetyl-alpha-D-glucosaminyl)-1-(1,2-diacyl-sn-glycero-3-phospho)-1D-myo-inositol + UDP + H(+) [RHEA:14789]
Other members. Genes: HG536_0A02630 (A0A7G3ZAB0), HG536_0A05630 (A0A7G3ZB62), HG536_0A08040 (A0A7G3ZBV3), HG536_0B00300 (A0A7G3ZCD3), HG536_0B03390 (A0A7G3ZD90), HG536_0B03510 (A0A7G3ZDA2), HG536_0D01010 (A0A7G3ZGE3), HG536_0D03790 (A0A7G3ZH71), HG536_0E02640 (A0A7G3ZIL7), HG536_0E03190 (A0A7G3ZIS2), HG536_0E04930 (A0A7G3ZJ96), HG536_0F00370 (A0A7G3ZJM7), HG536_0F01570 (A0A7G3ZJZ6), HG536_0F02000 (A0A7G3ZK39), HG536_0G03040 (A0A7G3ZLQ6), HG536_0H00540 (A0A7G3ZME3), HG537_0B03370 (A0A7H9HNV6), HG537_0A02590 (A0A7H9HNV7), HG537_0A07640 (A0A7H9HPH9), HG537_0C03830 (A0A7H9HPL0), HG537_0A05590 (A0A7H9HPS2), HG537_0A08850 (A0A7H9HPT2), HG537_0A07190 (A0A7H9HQ68), HG537_0B00320 (A0A7H9HQS5), HG537_0B03490 (A0A7H9HRM9), HG537_0D03620 (A0A7H9HSR7), HG537_0C01020 (A0A7H9HSU5), HG537_0E02660 (A0A7H9HU96), HG537_0E04980 (A0A7H9HV55), HG537_0E03210 (A0A7H9HVL9), HG537_0G00520 (A0A7H9HVP1), HG537_0F01680 (A0A7H9HX89)
